Target: C9orf72
Organism: Homo sapiens
Evidence: text mining, prediction, high-throughput screens or automatic expansion of pathway diagrams; not curated as such by hand
Identifier: Q96LT7
Protein name: Guanine nucleotide exchange factor C9orf72

Text-mined or predicted regulation:
1. Transcription factors without a cited paper, each regulates transcription of C9orf72: CEBPA, CTCF, EGR1, ETS1, FOXA1, FOXP1, GATA2, HNF4A, STAT1, TFAP2C [PAZAR, DoRothEA confidence D]; E2F2 [RegNetwork, TRED, DoRothEA confidence D]